3-deoxy-D-manno-octulosonate biosynthesis in Synergistes jonesii

Class: Carbohydrate biosynthesis. Proteins placed by automatic annotation (unreviewed entries).

Sub-pathway: 3-deoxy-D-manno-octulosonate from D-ribulose 5-phosphate
Step 2 of 3: 3-deoxy-8-phosphooctulonate synthase (EC 2.5.1.55). Genes: kdsA (EH55_04420, A0A073J3E8)
  D-arabinose 5-phosphate + phosphoenolpyruvate + H2O = 3-deoxy-alpha-D-manno-2-octulosonate-8-phosphate + phosphate [RHEA:14053]
